A KEGG organism pathway
Organism: Phocaeicola vulgatus (Prokaryotes > Bacteria > Bacteroidota > Phocaeicola)
Projected from a reference pathway through KEGG orthologs, so not all of it need apply to this organism.

Reaction sequence 1
Step 1: L-Aspartate => Iminoaspartate. L-Aspartate + Oxygen <=> Iminoaspartate + Hydrogen peroxide (R00481, EC 1.4.3.16). Catalysed by L-aspartate oxidase: BVU_1113. Alternatively: L-Aspartate + NAD+ <=> Iminoaspartate + NADH + H+ (R07410, EC 1.4.1.21). Catalysed by aspartate dehydrogenase: BVU_0071. Alternatively: L-Aspartate + NADP+ <=> Iminoaspartate + NADPH + H+ (R07407, EC 1.4.1.21). Catalysed by aspartate dehydrogenase: BVU_0071.
Step 2: Iminoaspartate => Quinolinate. Quinolinate + 2 H2O + Orthophosphate <=> Iminoaspartate + Glycerone phosphate (R04292, EC 2.5.1.72). Catalysed by quinolinate synthase: BVU_1145.
Step 3: Quinolinate => Nicotinate D-ribonucleotide. Nicotinate D-ribonucleotide + Diphosphate + CO2 <=> Quinolinate + 5-Phospho-alpha-D-ribose 1-diphosphate (R03348, EC 2.4.2.19). Catalysed by nicotinate-nucleotide pyrophosphorylase (carboxylating): BVU_2375.
Step 4: Nicotinate D-ribonucleotide <=> Deamino-NAD+. ATP + Nicotinate D-ribonucleotide <=> Diphosphate + Deamino-NAD+ (R03005, EC 2.7.7.18). Catalysed by nicotinate-nucleotide adenylyltransferase: BVU_1643.
Step 5: Deamino-NAD+ => NAD+. ATP + Deamino-NAD+ + L-Glutamine + H2O <=> AMP + Diphosphate + NAD+ + L-Glutamate (R00257, EC 6.3.5.1). Catalysed by NAD+ synthase (glutamine-hydrolysing): BVU_2365.

Further reactions
  Nicotinate D-ribonucleotide => Nicotinate D-ribonucleoside. Nicotinate D-ribonucleotide + H2O <=> Nicotinate D-ribonucleoside + Orthophosphate (R03346, EC 3.1.3.5). Catalysed by 5'-nucleotidase: BVU_0146; 5'/3'-nucleotidase: BVU_1916.
  Nicotinate D-ribonucleoside <=> Nicotinate. Nicotinate D-ribonucleoside + Orthophosphate <=> Nicotinate + alpha-D-Ribose 1-phosphate + H+ (R02295, EC 2.4.2.1). Catalysed by purine-nucleoside phosphorylase: BVU_1602.
  Deamino-NAD+ => Nicotinate D-ribonucleotide. Deamino-NAD+ + H2O <=> AMP + Nicotinate D-ribonucleotide (R03004, EC 3.6.1.22). Catalysed by NAD+ diphosphatase: BVU_2903.
  NAD+ => Nicotinamide D-ribonucleotide. NAD+ + H2O <=> AMP + Nicotinamide D-ribonucleotide (R00103, EC 3.6.1.22). Catalysed by NAD+ diphosphatase: BVU_2903.
  Nicotinamide D-ribonucleotide <=> NAD+. ATP + Nicotinamide D-ribonucleotide <=> Diphosphate + NAD+ (R00137, EC 2.7.7.18). Catalysed by nicotinate-nucleotide adenylyltransferase: BVU_1643.
  NAD+ => NADP+. ATP + NAD+ <=> ADP + NADP+ (R00104, EC 2.7.1.23). Catalysed by NAD+ kinase: BVU_0478.
  NAD+ => Nicotinamide. NAD+ + Histone N6-acetyl-L-lysine + H2O <=> Nicotinamide + Histone-L-lysine + O-Acetyl-ADP-ribose + H+ (R10633, EC 2.3.1.286). Catalysed by NAD-dependent protein deacetylase/lipoamidase: BVU_1428.
  NAD+ => Nicotinamide. NAD+ + Protein N6-acetyl-L-lysine + H2O <=> Nicotinamide + Protein lysine + O-Acetyl-ADP-ribose + H+ (R10634, EC 2.3.1.286). Catalysed by NAD-dependent protein deacetylase/lipoamidase: BVU_1428.
  Nicotinamide D-ribonucleotide => Nicotinate D-ribonucleotide. Nicotinamide D-ribonucleotide + H2O <=> Nicotinate D-ribonucleotide + Ammonia (R02322, EC 3.5.1.42). Catalysed by nicotinamide-nucleotide amidase: BVU_3278.
  Nicotinamide D-ribonucleotide => Nicotinamide-beta-riboside. Nicotinamide D-ribonucleotide + H2O <=> Nicotinamide-beta-riboside + Orthophosphate (R02323, EC 3.1.3.5). Catalysed by 5'-nucleotidase: BVU_0146; 5'/3'-nucleotidase: BVU_1916.
  Nicotinamide-beta-riboside <=> Nicotinamide. Nicotinamide-beta-riboside + Orthophosphate <=> Nicotinamide + alpha-D-Ribose 1-phosphate (R02294, EC 2.4.2.1). Catalysed by purine-nucleoside phosphorylase: BVU_1602.

Name of this pathway: Nicotinate and nicotinamide metabolism - Phocaeicola vulgatus
KEGG pathway bvu00760
Class: Metabolism > Metabolism of cofactors and vitamins

Modules complete in this genome
  NAD biosynthesis, aspartate => quinolinate => NAD (M00115)
